# Glycerolipid metabolism - Mycoavidus cysteinexigens
KEGG pathway mcys00561
Organism: Mycoavidus cysteinexigens (Prokaryotes > Bacteria > Betaproteobacteria > Mycoavidus)
Genes are placed on KEGG's reference pathway by orthology. The organism may not use every step.
Class: Metabolism > Lipid metabolism

Acylglycerol degradation (module M00098, partly present)
1) Triacylglycerol => 1,2-Diacyl-sn-glycerol. Triacylglycerol + H2O <=> 1,2-Diacyl-sn-glycerol + Fatty acid (R02250, EC 3.1.1.3). Catalysed by triacylglycerol lipase: MCB1EB_1771.
2) 1,2-Diacyl-sn-glycerol => 1-Acylglycerol. 1,2-Diacyl-sn-glycerol + H2O <=> 1-Acylglycerol + Fatty acid (R02687, EC 3.1.1.3). Catalysed by triacylglycerol lipase: MCB1EB_1771.
3) 1-Acylglycerol => Glycerol. Reaction R01351. No gene is listed for this step.

Further reactions
  1-Acyl-sn-glycerol 3-phosphate => Phosphatidate. Phosphatidate + CoA <=> 1-Acyl-sn-glycerol 3-phosphate + Acyl-CoA (R02241, EC 2.3.1.51). Catalysed by 1-acyl-sn-glycerol-3-phosphate acyltransferase: MCB1EB_0522, MCB1EB_1932.
  Acyl phosphate + sn-Glycerol 3-phosphate => 1-Acyl-sn-glycerol 3-phosphate. Acyl phosphate + sn-Glycerol 3-phosphate <=> 1-Acyl-sn-glycerol 3-phosphate + Orthophosphate (R12241, EC 2.3.1.275). Catalysed by acyl phosphate:glycerol-3-phosphate acyltransferase: MCB1EB_2160.
  1,2-Diacyl-sn-glycerol => Phosphatidate. ATP + 1,2-Diacyl-sn-glycerol <=> ADP + Phosphatidate (R02240, EC 2.7.1.107). Catalysed by diacylglycerol kinase (ATP): MCB1EB_1089.
  Acyl-[acyl-carrier protein] => Acyl phosphate. Acyl-[acyl-carrier protein] + Orthophosphate <=> Acyl phosphate + Acyl-carrier protein (R12240, EC 2.3.1.274). Catalysed by phosphate acyltransferase: MCB1EB_0635.
